# Solute transport > carrier-mediated transport > CPA superfamily > CPA-2 family > proton:monovalent cation antiporter (CHX)

Organism: Trifolium pratense
Source: MapMan bin assignment (PLAZA 5.0)

Genes assigned to this bin (40):
TPR.G25713, TPR.G12487, TPR.G35249, TPR.G25687, TPR.G27842, TPR.G30913, TPR.G29285, TPR.G22488, TPR.G28230, TPR.G11835, TPR.G33714, TPR.G28677, TPR.G6679, TPR.G11865, TPR.G28688, TPR.G6658, TPR.G29478, TPR.G4991, TPR.G25712, TPR.G12512, TPR.G11899, TPR.G14699, TPR.G14702, TPR.G35251, TPR.G36806,
TPR.G16224, TPR.G3673, TPR.G15346, TPR.G25682, TPR.G23995, TPR.G15347, TPR.G28678, TPR.G8417, TPR.G20218, TPR.G35653, TPR.G28686, TPR.G16399, TPR.G30447, TPR.G29486, TPR.G37396

Identifier: 24.2.8.2.1
Parent bin: Solute transport > carrier-mediated transport > CPA superfamily > CPA-2 family
